Organism: Amycolatopsis arida. Proteins placed by automatic annotation (unreviewed entries).

Member: glycerol-3-phosphate dehydrogenase [NAD(P)(+)] (EC 1.1.1.94); glycerol-3-phosphate dehydrogenase (NAD(+)) (EC 1.1.1.8). Genes: gpsA (SAMN05421810_10215, A0A1I5NSD9)
  sn-glycerol 3-phosphate + NAD(+) = dihydroxyacetone phosphate + NADH + H(+) [RHEA:11092]
  sn-glycerol 3-phosphate + NADP(+) = dihydroxyacetone phosphate + NADPH + H(+) [RHEA:11096]

Pathway: glycerophospholipid metabolism (membrane lipid metabolism) in Amycolatopsis arida.
